L-isoleucine biosynthesis in Citrobacter telavivensis

Class: Amino-acid biosynthesis. Proteins placed by automatic annotation (unreviewed entries).

Sub-pathway: 2-oxobutanoate from L-threonine
Step 1 of 1: threonine ammonia-lyase (EC 4.3.1.19). Genes: ilvA (GBB84_22660, A0A6L5EH00)
  L-threonine = 2-oxobutanoate + NH4(+) [RHEA:22108]

Sub-pathway: L-isoleucine from 2-oxobutanoate
Step 1 of 4: acetolactate synthase (EC 2.2.1.6). Genes: ilvI (GBB84_08895, A0A6L5E6I9), ilvN (GBB84_08890, A0A6L5E8K6), ilvB (GBB84_14070, A0A6L5E954), ilvN (GBB84_14075, A0A6L5EBG6), GBB84_22680 (A0A6L5EE01)
  2 pyruvate + H(+) = (2S)-2-acetolactate + CO2 [RHEA:25249]
Step 2 of 4: ketol-acid reductoisomerase (NADP(+)) (EC 1.1.1.86); ketol-acid reductoisomerase [NAD(P)(+)] (EC 1.1.1.383). Genes: ilvC (GBB84_22595, A0A6L5EG62)
  (2R)-2,3-dihydroxy-3-methylbutanoate + NADP(+) = (2S)-2-acetolactate + NADPH + H(+) [RHEA:22068]
  (2R,3R)-2,3-dihydroxy-3-methylpentanoate + NADP(+) = (S)-2-ethyl-2-hydroxy-3-oxobutanoate + NADPH + H(+) [RHEA:13493]
Step 3 of 4: dihydroxy-acid dehydratase (EC 4.2.1.9). Genes: ilvD (GBB84_22665, A0A6L5EE00)
  (2R,3R)-2,3-dihydroxy-3-methylpentanoate = (S)-3-methyl-2-oxopentanoate + H2O [RHEA:27694]
  (2R)-2,3-dihydroxy-3-methylbutanoate = 3-methyl-2-oxobutanoate + H2O [RHEA:24809]
Step 4 of 4: branched-chain-amino-acid transaminase (EC 2.6.1.42). Genes: ilvE (GBB84_22670, A0A6L5EGM7)
  L-isoleucine + 2-oxoglutarate = (S)-3-methyl-2-oxopentanoate + L-glutamate [RHEA:24801]
  L-valine + 2-oxoglutarate = 3-methyl-2-oxobutanoate + L-glutamate [RHEA:24813]
  L-leucine + 2-oxoglutarate = 4-methyl-2-oxopentanoate + L-glutamate [RHEA:18321]
